Propanoate metabolism - Desulfosarcina widdelii
KEGG pathway dwd00640
Organism: Desulfosarcina widdelii (Prokaryotes > Bacteria > Thermodesulfobacteriota > Desulfosarcina)
Projected from a reference pathway through KEGG orthologs, so not all of it need apply to this organism.
Class: Metabolism > Carbohydrate metabolism

Propanoyl-CoA metabolism, propanoyl-CoA => succinyl-CoA (module M00741, partly present):
Step 1: Propanoyl-CoA => (S)-Methylmalonyl-CoA. Reaction R01859. No gene is listed for this step.
Step 2: (S)-Methylmalonyl-CoA <=> (R)-Methylmalonyl-CoA. (R)-Methylmalonyl-CoA <=> (S)-Methylmalonyl-CoA (R02765, EC 5.1.99.1). Catalysed by methylmalonyl-CoA/ethylmalonyl-CoA epimerase: DSCW_45120.
Step 3: (R)-Methylmalonyl-CoA <=> Succinyl-CoA (R00833, EC 5.4.99.2). Catalysed by methylmalonyl-CoA mutase: scpA_2 (DSCW_37210).

Further reactions:
3-Oxopropanoate => Acetyl-CoA. 3-Oxopropanoate + CoA + NAD+ <=> Acetyl-CoA + CO2 + NADH + H+ (R00705, EC 1.2.1.18, 1.2.1.27). Catalysed by malonate-semialdehyde dehydrogenase (acetylating) / methylmalonate-semialdehyde dehydrogenase: DSCW_15750.
3-Oxopropanoate => Acetyl-CoA. 3-Oxopropanoate + CoA + NADP+ <=> Acetyl-CoA + CO2 + NADPH + H+ (R00706, EC 1.2.1.18). Catalysed by malonate-semialdehyde dehydrogenase (acetylating) / methylmalonate-semialdehyde dehydrogenase: DSCW_15750.
Oxaloacetate + Propanoyl-CoA <=> 2-Methylcitrate. 2-Methylcitrate + CoA <=> Propanoyl-CoA + Oxaloacetate + H2O (R00931, EC 2.3.3.5). Catalysed by 2-methylcitrate synthase: DSCW_47350.
(Z)-But-2-ene-1,2,3-tricarboxylate <=> (2S,3R)-3-Hydroxybutane-1,2,3-tricarboxylate. (2S,3R)-3-Hydroxybutane-1,2,3-tricarboxylate <=> (Z)-But-2-ene-1,2,3-tricarboxylate + H2O (R04425, EC 4.2.1.99). Catalysed by aconitate hydratase A / 2-methylisocitrate dehydratase: acoA_2 (DSCW_10830).
(2S,3R)-3-Hydroxybutane-1,2,3-tricarboxylate <=> Succinate. (2S,3R)-3-Hydroxybutane-1,2,3-tricarboxylate <=> Pyruvate + Succinate (R00409, EC 4.1.3.30). Catalysed by isocitrate/methylisocitrate lyase: DSCW_20600.
Propanoyl-CoA <=> Propionyladenylate. Propionyladenylate + CoA <=> AMP + Propanoyl-CoA (R00926, EC 6.2.1.1, 6.2.1.17). Catalysed by acetyl-CoA synthetase: acsA_1 (DSCW_00440), acs (DSCW_09890), DSCW_17450, DSCW_20350, acsA_2 (DSCW_20370), acsA_3 (DSCW_49550), DSCW_52520; propionyl-CoA synthetase: DSCW_34410, DSCW_37120.
Propionyladenylate <=> Propanoate. ATP + Propanoate <=> Diphosphate + Propionyladenylate (R01354, EC 6.2.1.1, 6.2.1.17). Catalysed by acetyl-CoA synthetase: acsA_1, acs, DSCW_17450, DSCW_20350, acsA_2, acsA_3, DSCW_52520; propionyl-CoA synthetase: DSCW_34410, DSCW_37120.
Propanoate <=> Propanoyl-CoA. ATP + Propanoate + CoA <=> ADP + Orthophosphate + Propanoyl-CoA (R00920, EC 6.2.1.13). Catalysed by acetate---CoA ligase (ADP-forming) subunit alpha: DSCW_37960, DSCW_51280; acetate---CoA ligase (ADP-forming) subunit beta: DSCW_51240; acetate---CoA ligase (ADP-forming): DSCW_14450, DSCW_36070, DSCW_39450, DSCW_54720, DSCW_58690.
Propanoyl-CoA => 2-Oxobutanoate. 2 Oxidized ferredoxin + 2-Oxobutanoate + CoA <=> 2 Reduced ferredoxin + Propanoyl-CoA + CO2 + 2 H+ (R01199, EC 1.2.7.1). Catalysed by pyruvate ferredoxin oxidoreductase alpha subunit: porA (DSCW_62040); pyruvate ferredoxin oxidoreductase beta subunit: DSCW_62050; pyruvate ferredoxin oxidoreductase gamma subunit: DSCW_62020.
Enzyme N6-(dihydrolipoyl)lysine => Enzyme N6-(lipoyl)lysine. Enzyme N6-(dihydrolipoyl)lysine + NAD+ <=> Enzyme N6-(lipoyl)lysine + NADH + H+ (R07618, EC 1.8.1.4). Catalysed by dihydrolipoyl dehydrogenase: lpdA-1 (DSCW_37840), lpdA (DSCW_43520).
Propanoate <=> Propanoyl-CoA. Acetyl-CoA + Propanoate <=> Acetate + Propanoyl-CoA (R00928, EC 2.8.3.1). Catalysed by propionate CoA-transferase: DSCW_45100.
Propanoate <=> Propanoyl phosphate. ATP + Propanoate <=> ADP + Propanoyl phosphate (R01353, EC 2.7.2.1). Catalysed by acetate kinase: ackA (DSCW_25980).
Propenoyl-CoA => Propanoyl-CoA. Propanoyl-CoA + NADP+ <=> Propenoyl-CoA + NADPH + H+ (R00919, EC 1.3.1.-). Catalysed by acrylyl-CoA reductase (NADPH): DSCW_26810.
(S)-Methylmalonate semialdehyde => Propanoyl-CoA. (S)-Methylmalonate semialdehyde + CoA + NAD+ <=> Propanoyl-CoA + CO2 + NADH + H+ (R00935, EC 1.2.1.27). Catalysed by malonate-semialdehyde dehydrogenase (acetylating) / methylmalonate-semialdehyde dehydrogenase: DSCW_15750.
Succinate <=> Succinyl-CoA. ATP + Succinate + CoA <=> ADP + Orthophosphate + Succinyl-CoA (R00405, EC 6.2.1.5). Catalysed by succinyl-CoA synthetase alpha subunit: DSCW_00460, sucD (DSCW_37270); succinyl-CoA synthetase beta subunit: sucC_1 (DSCW_00450), sucC_2 (DSCW_37260).
Glycerone phosphate => Methylglyoxal. Glycerone phosphate <=> Methylglyoxal + Orthophosphate (R01016, EC 4.2.3.3). Catalysed by methylglyoxal synthase: mgsA (DSCW_54360).
(S)-Lactate <=> Lactoyl-CoA. Lactoyl-CoA + Propanoate <=> (S)-Lactate + Propanoyl-CoA (R01449, EC 2.8.3.1). Catalysed by propionate CoA-transferase: DSCW_45100.
